Efferocytosis - Vibrio harveyi
KEGG pathway vhr04148
Organism: Vibrio harveyi (Prokaryotes > Bacteria > other Gammaproteobacteria > Vibrio)
The steps and any description are KEGG's general ones. This genome's genes are matched to them by orthology.
Class: Cellular Processes > Transport and catabolism

[Genes]
speF (AL538_18480): ornithine decarboxylase SpeF [K01581; EC 4.1.1.17]
petA (AL538_11545): ubiquinol-cytochrome c reductase iron-sulfur subunit [K00411; EC 7.1.1.8]
